Organism: Callithrix jacchus

Receptors in cell-cell communication lists:
ANXA2: listed by ConnectomeDB2025; inferred from the human pair; PMID 22677557
ITGAM: listed by ConnectomeDB2025; inferred from the human pair; PMID 22677557
LRP1: listed by ConnectomeDB2025; inferred from the human pair; PMID 1502153

Ligand: PLAT